A KEGG organism pathway
Organism: Bifidobacterium angulatum (Prokaryotes > Bacteria > Actinomycetota > Bifidobacterium)
Projected from a reference pathway through KEGG orthologs, so not all of it need apply to this organism.

Reactions
1-Acyl-sn-glycerol 3-phosphate => Phosphatidate. Phosphatidate + CoA <=> 1-Acyl-sn-glycerol 3-phosphate + Acyl-CoA (R02241, EC 2.3.1.51). Catalysed by 1-acyl-sn-glycerol-3-phosphate acyltransferase: BBAG_0626.
sn-Glycerol 3-phosphate => Glycerol. sn-Glycerol 3-phosphate + H2O <=> Glycerol + Orthophosphate (R00841, EC 3.1.3.21). Catalysed by glycerol-1-phosphatase: BBAG_1089.
1,2-Diacyl-sn-glycerol => Phosphatidate. ATP + 1,2-Diacyl-sn-glycerol <=> ADP + Phosphatidate (R02240, EC 2.7.1.107). Catalysed by diacylglycerol kinase (ATP): BBAG_1300.
Digalactosyl-diacylglycerol => 1,2-Diacyl-3-beta-D-galactosyl-sn-glycerol. Digalactosyl-diacylglycerol + H2O <=> 1,2-Diacyl-3-beta-D-galactosyl-sn-glycerol + D-Galactose (R04470, EC 3.2.1.22). Catalysed by alpha-galactosidase: BBAG_0017, BBAG_0702.
D-Glycerate => 2-Phospho-D-glycerate. D-Glycerate + ATP <=> 2-Phospho-D-glycerate + ADP (R08572, EC 2.7.1.165). Catalysed by glycerate 2-kinase: BBAG_1204.

The pathway described above: Glycerolipid metabolism - Bifidobacterium angulatum
KEGG pathway bang00561
Class: Metabolism > Lipid metabolism
